Polypeptide chain elongation in Fundicoccus ignavus

Class: Protein biosynthesis. Proteins placed by automatic annotation (unreviewed entries).

Other members. Genes: efp (GIY09_04825, A0A6I2GKW0)
